L-rhamnose metabolism in Devosia geojensis

Class: Carbohydrate metabolism. Proteins placed by automatic annotation (unreviewed entries).

Member: L-rhamnose mutarotase (EC 5.1.3.32). Genes: rhaM (VE25_14775, A0A0F5FQA0), rhaM (VE25_09195, A0A0F5FTB5)
  alpha-L-rhamnose = beta-L-rhamnose [RHEA:25584]
